# CPEB4
Organism: Homo sapiens

Predicted complexes listed under this subunit:
1. CPEB4, CPEB3 [hu.MAP2]
2. NDST1, CPEB4 [Havugimana2012]
3. CPEB4, CPEB2, CPEB3 [hu.MAP3]